Mycolic acid biosynthesis in Mycobacterium sinensis

Class: Lipid metabolism. Proteins placed by automatic annotation (unreviewed entries).

Member: enoyl-[acyl-carrier-protein] reductase (NADH) (EC 1.3.1.9). Genes: inhA (JDM601_2231, F5YU40)
  a 2,3-saturated acyl-CoA + NAD(+) = a (2E)-enoyl-CoA + NADH + H(+) [RHEA:18177]
  a 2,3-saturated acyl-[ACP] + NAD(+) = a (2E)-enoyl-[ACP] + NADH + H(+) [RHEA:10240]
Other members. Genes: kasB (JDM601_2027, F5YS67), kasB (JDM601_1649, F5Z045), kasA (JDM601_1650, F5Z046)
